MapMan bin: Coenzyme metabolism > chlorophyll metabolism > chlorophyll catabolism > 7-hydroxymethyl chlorophyll(ide) a reductase (HCAR)
Species: Lotus japonicus
Database: MapMan bin assignment (MapMan store resource 543)
Identifier: 7.13.2.3
Parent bin: Coenzyme metabolism > chlorophyll metabolism > chlorophyll catabolism

Genes assigned to this bin (1):
- lotjagi6g1v0011300
